Organism: Kiloniella spongiae. Proteins placed by automatic annotation (unreviewed entries).

Sub-pathway: L-threonine from L-aspartate
Step 1 of 5: aspartate kinase (EC 2.7.2.4). Genes: WH96_17605 (A0A0H2MAE1)
  L-aspartate + ATP = 4-phospho-L-aspartate + ADP [RHEA:23776]
Step 2 of 5: aspartate-semialdehyde dehydrogenase (EC 1.2.1.11). Genes: asd (WH96_14920, A0A0H2MBU0)
  L-aspartate 4-semialdehyde + phosphate + NADP(+) = 4-phospho-L-aspartate + NADPH + H(+) [RHEA:24284]
Step 4 of 5: homoserine kinase (EC 2.7.1.39). Genes: thrB (WH96_01945, A0A0H2MIR2)
  L-homoserine + ATP = O-phospho-L-homoserine + ADP + H(+) [RHEA:13985]
Step 5 of 5: threonine synthase (EC 4.2.3.1). Genes: WH96_01990 (A0A0H2MI88)
  O-phospho-L-homoserine + H2O = L-threonine + phosphate [RHEA:10840]

Not placed at a step:
Other members. Genes: WH96_05600 (A0A0H2MGP9), WH96_18140 (A0A0H2MRZ3)

Pathway: L-threonine biosynthesis (amino-acid biosynthesis) in Kiloniella spongiae.
